A KEGG organism pathway
Organism: Vibrio neocaledonicus (Prokaryotes > Bacteria > other Gammaproteobacteria > Vibrio)
Derived from the reference map by orthology, which does not show that the pathway is active here.
Only part of this genome's gene assignments is listed here.

Reactions:
* L-Tyrosine <=> 3-(4-Hydroxyphenyl)pyruvate. L-Tyrosine + 2-Oxoglutarate <=> 3-(4-Hydroxyphenyl)pyruvate + L-Glutamate (R00734, EC 2.6.1.1, 2.6.1.57, 2.6.1.9). Catalysed by aspartate aminotransferase: D3H41_18130; histidinol-phosphate aminotransferase: D3H41_05725; aromatic-amino-acid transaminase: D3H41_10410.
* Prephenate => 3-(4-Hydroxyphenyl)pyruvate. Prephenate + NAD+ <=> 3-(4-Hydroxyphenyl)pyruvate + CO2 + NADH + H+ (R01728, EC 1.3.1.12). Catalysed by chorismate mutase / prephenate dehydrogenase: D3H41_02580.

This pathway is Novobiocin biosynthesis - Vibrio neocaledonicus.
KEGG pathway vnl00401
Class: Metabolism > Biosynthesis of other secondary metabolites
